MapMan bin: Carbohydrate metabolism > oxidative pentose phosphate pathway > oxidative phase
Species: Zostera marina
Database: MapMan bin assignment (PLAZA 5.0)
Identifier: 3.9.1
Parent bin: Carbohydrate metabolism > oxidative pentose phosphate pathway
Child terms with annotated genes: Carbohydrate metabolism > oxidative pentose phosphate pathway > oxidative phase > glucose-6-phosphate dehydrogenase (5); Carbohydrate metabolism > oxidative pentose phosphate pathway > oxidative phase > 6-phosphogluconolactonase (1); Carbohydrate metabolism > oxidative pentose phosphate pathway > oxidative phase > 6-phosphogluconate dehydrogenase (2)

Carbohydrate metabolism > oxidative pentose phosphate pathway > oxidative phase > glucose-6-phosphate dehydrogenase (5):
Zosma02g10170, Zosma02g24340, Zosma02g24890, Zosma03g05120, Zosma03g15440

Carbohydrate metabolism > oxidative pentose phosphate pathway > oxidative phase > 6-phosphogluconolactonase (1):
Zosma01g31390

Carbohydrate metabolism > oxidative pentose phosphate pathway > oxidative phase > 6-phosphogluconate dehydrogenase (2):
Zosma03g03090 Zosma05g29580
